Organism: Fonsecaea monophora. Proteins placed by automatic annotation (unreviewed entries).

Other members. Genes: AYO21_11564 (A0A177ET92)

Pathway: S-adenosylmethioninamine biosynthesis (amine and polyamine biosynthesis) in Fonsecaea monophora.
